EMBL GEMs Moraxella porci DSM 25326 CCUG 54912: Transport, Outer Membrane Porin
Organism: Moraxella porci DSM 25326 CCUG 54912
60 reactions and 3 genes.
The model file names no subsystems; reactions are grouped by the subsystem or pathway that their identifiers have in BiGG, VMH, KEGG or MetaCyc, so a group may be only a fragment of its pathway.

1. 3 hydroxyphenylacetic acid transport via diffusion extracellular to periplasm (3hoxpactex)
   3 Hydroxyphenylacetic acid [extracellular space] ⇌ 3 Hydroxyphenylacetic acid [periplasm]

2. Acetate transport via diffusion (extracellular to periplasm) (ACtex)
   Acetate [extracellular space] ⇌ Acetate [periplasm]
   Genes: WP_078318170.1 or WP_078318505.1

3. Adenine transport via diffusion (extracellular to periplasm) (ADEtex)
   Adenine [extracellular space] ⇌ Adenine [periplasm]

4. L-arginine transport via diffusion (extracellular to periplasm) (ARGtex)
   L-Arginine [extracellular space] ⇌ L-Arginine [periplasm]

5. L-asparagine transport via diffusion (extracellular to periplasm) (ASNtex)
   L-Asparagine [extracellular space] ⇌ L-Asparagine [periplasm]

6. Arsenite transport via diffusion (extracellular to periplasm) (ASO3tex)
   Arsenite [extracellular space] ⇌ Arsenite [periplasm]

7. Butyrate transport via diffusion (extracellular to periplasm) (BUTtex)
   Butyrate (n-C4:0) [extracellular space] ⇌ Butyrate (n-C4:0) [periplasm]
   Genes: WP_078318170.1 or WP_078318505.1

8. Calcium (Ca+2) transport via diffusion (extracellular to periplasm) (CA2tex), EC 3.6.3.8
   Calcium [extracellular space] ⇌ Calcium [periplasm]
   Genes: WP_078318170.1 or WP_078318505.1

9. Cadmium (Cd+2) transport via diffusion (extracellular to periplasm) (CD2tex)
   Cadmium [extracellular space] ⇌ Cadmium [periplasm]
   Genes: WP_078318170.1 or WP_078318505.1

10. Choline transport via diffusion (extracellular to periplasm) (CHLtex)
   Choline [extracellular space] ⇌ Choline [periplasm]

11. Chloride (Cl-1) transport via diffusion (extracellular to periplasm) (CLtex)
   Chloride [extracellular space] ⇌ Chloride [periplasm]
   Genes: WP_078318170.1 or WP_078318505.1

12. CO2 transport via diffusion (extracellular to periplasm) (CO2tex)
   CO2 [extracellular space] ⇌ CO2 [periplasm]
   Genes: WP_078318170.1 or WP_078318505.1

13. Cobalt (Co+2) transport via diffusion (extracellular to periplasm) (COBALT2tex)
   Co2+ [extracellular space] ⇌ Co2+ [periplasm]
   Genes: WP_078318170.1 or WP_078318505.1

14. Copper (Cu+2) transport via diffusion (extracellular to periplasm) (CU2tex)
   Cu2+ [extracellular space] ⇌ Cu2+ [periplasm]
   Genes: WP_078318170.1 or WP_078318505.1

15. Copper (Cu+1) transport via diffusion (extracellular to periplasm) (CUtex)
   Cu+ [extracellular space] ⇌ Cu+ [periplasm]
   Genes: WP_078318170.1 or WP_078318505.1

16. L-cysteine transport via diffusion (extracellular to periplasm) (CYStex)
   L-Cysteine [extracellular space] ⇌ L-Cysteine [periplasm]

17. Decanoate transport via diffusion (extracellular to periplasm) (DCAtex)
   Decanoate (n-C10:0) [extracellular space] ⇌ Decanoate (n-C10:0) [periplasm]

18. Ethanol transport via diffusion (extracellular to periplasm) (ETOHtex)
   Ethanol [extracellular space] ⇌ Ethanol [periplasm]
   Genes: WP_078318170.1 or WP_078318505.1

19. Iron (II) transport via diffusion (extracellular to periplasm) (FE2tex)
   Fe2+ [extracellular space] ⇌ Fe2+ [periplasm]
   Genes: WP_078318170.1 or WP_078318505.1

20. Iron (III) transport via diffusion (extracellular to periplasm) (FE3tex)
   Fe3+ [extracellular space] ⇌ Fe3+ [periplasm]
   Genes: WP_078318170.1 or WP_078318505.1

21. Formate transport via diffusion (extracellular to periplasm) (FORtex)
   Formate [extracellular space] ⇌ Formate [periplasm]
   Genes: WP_078318170.1 or WP_078318505.1

22. Glycero-3-phosphoethanolamine transport via diffusion (extracellular to periplasm) (G3PEtex)
   Sn-Glycero-3-phosphoethanolamine [extracellular space] ⇌ Sn-Glycero-3-phosphoethanolamine [periplasm]

23. D-glucuronat transport via diffusion (extracellular to periplasm) (GLCURtex)
   D-Glucuronate [extracellular space] ⇌ D-Glucuronate [periplasm]
   Genes: WP_078318170.1 or WP_078318505.1

24. L-glutamine transport via diffusion (extracellular to periplasm) (GLNtex)
   L-Glutamine [extracellular space] ⇌ L-Glutamine [periplasm]

25. Glycerol-3-phosphate transport via diffusion (extracellular to periplasm) (GLYC3Ptex)
   Glycerol 3-phosphate [extracellular space] ⇌ Glycerol 3-phosphate [periplasm]

26. Glycerol transport via diffusion (extracellular to periplasm) (GLYCtex)
   Glycerol [extracellular space] ⇌ Glycerol [periplasm]
   Genes: WP_078318170.1 or WP_078318505.1

27. H2O transport via diffusion (extracellular to periplasm) (H2Otex)
   H2O [extracellular space] ⇌ H2O [periplasm]
   Genes: WP_078318170.1 or WP_078318505.1 or WP_078318619.1 (can also be spontaneous)

28. Hydrogen transport via diffusion (extracellular to periplasm) (H2tex)
   H2 [extracellular space] ⇌ H2 [periplasm]
   Genes: WP_078318170.1 or WP_078318505.1

29. Proton transport via diffusion (extracellular to periplasm) (Htex)
   H+ [extracellular space] ⇌ H+ [periplasm]
   Genes: WP_078318170.1 or WP_078318505.1

30. Hypoxanthine transport via diffusion (extracellular to periplasm) (HYXNtex)
   Hypoxanthine [extracellular space] ⇌ Hypoxanthine [periplasm]
   Genes: WP_078318170.1 or WP_078318505.1

31. L-isoleucine transport via diffusion (extracellular to periplasm) (ILEtex)
   L-Isoleucine [extracellular space] ⇌ L-Isoleucine [periplasm]
   Genes: WP_078318170.1 or WP_078318505.1

32. Potassium transport via diffusion (extracellular to periplasm) (Ktex)
   Potassium [extracellular space] ⇌ Potassium [periplasm]
   Genes: WP_078318170.1 or WP_078318505.1

33. L-alanyl-L-glutamate transport via diffusion (extracellular to periplasm) (LALALGLUtex)
   L-alanine-L-glutamate [extracellular space] ⇌ L-alanine-L-glutamate [periplasm]

34. L-leucine transport via diffusion (extracellular to periplasm) (LEUtex)
   L-Leucine [extracellular space] ⇌ L-Leucine [periplasm]
   Genes: WP_078318170.1 or WP_078318505.1

35. L-lysine transport via diffusion (extracellular to periplasm) (LYStex)
   L-Lysine [extracellular space] ⇌ L-Lysine [periplasm]
   Genes: WP_078318170.1 or WP_078318505.1

36. Methanol transport via diffusion (extracellular to periplasm) (MEOHtex)
   Methanol [extracellular space] ⇌ Methanol [periplasm]
   Genes: WP_078318170.1 or WP_078318505.1

37. Magnesium (Mg+2) transport via diffusion (extracellular to periplasm) (MG2tex)
   Magnesium [extracellular space] ⇌ Magnesium [periplasm]
   Genes: WP_078318170.1 or WP_078318505.1

38. Manganese (Mn+2) transport via diffusion (extracellular to periplasm) (MNtex)
   Mn2+ [extracellular space] ⇌ Mn2+ [periplasm]
   Genes: WP_078318170.1 or WP_078318505.1

39. Molybdate transport via diffusion (extracellular to periplasm) (MOBDtex)
   Molybdate [extracellular space] ⇌ Molybdate [periplasm]
   Genes: WP_078318170.1 or WP_078318505.1

40. Nitrious oxide transport via diffusion (extracellular to periplasm) (N2Otex)
   Nitrous oxide [extracellular space] ⇌ Nitrous oxide [periplasm]

41. Sodium transport via diffusion (extracellular to periplasm) (NAtex)
   Sodium [extracellular space] ⇌ Sodium [periplasm]
   Genes: WP_078318170.1 or WP_078318505.1

42. Ammonia transport via diffusion (extracellular to periplasm) (NH4tex)
   Ammonium [extracellular space] ⇌ Ammonium [periplasm]
   Genes: WP_078318170.1 or WP_078318505.1 (can also be spontaneous)

43. Nickel transport via diffusion (extracellular to periplasm) (NI2tex)
   Nickel [extracellular space] ⇌ Nickel [periplasm]
   Genes: WP_078318170.1 or WP_078318505.1

44. Nitrite transport via diffusion (extracellular to periplasm) (NO2tex)
   Nitrite [extracellular space] ⇌ Nitrite [periplasm]
   Genes: WP_078318170.1 or WP_078318505.1

45. Nitrate transport via diffusion (extracellular to periplasm) (NO3tex)
   Nitrate [extracellular space] ⇌ Nitrate [periplasm]
   Genes: WP_078318170.1 or WP_078318505.1

46. Nitric oxide transport via diffusion (extracellular to periplasm) (NOtex)
   Nitric oxide [extracellular space] ⇌ Nitric oxide [periplasm]

47. Octanoate transport via diffusion (extracellular to periplasm) (OCTAtex)
   Octanoate (n-C8:0) [extracellular space] ⇌ Octanoate (n-C8:0) [periplasm]

48. Phosphate transport via diffusion (extracellular to periplasm) (PItex)
   Phosphate [extracellular space] ⇌ Phosphate [periplasm]
   Genes: WP_078318170.1 or WP_078318505.1

49. Propionate transport via diffusion (PPAtex)
   Propionate (n-C3:0) [extracellular space] ⇌ Propionate (n-C3:0) [periplasm]
   Genes: WP_078318170.1 or WP_078318505.1

50. L-Prolinylglycine transport via diffusion (extracellular to periplasm) (PROGLYtex)
   L-Prolinylglycine [extracellular space] ⇌ L-Prolinylglycine [periplasm]

51. Putrescine transport via diffusion (extracellular to periplasm) (PTRCtex)
   Putrescine [extracellular space] ⇌ Putrescine [periplasm]

52. Pyruvate transport via diffusion (extracellular to periplasm) (PYRtex)
   Pyruvate [extracellular space] ⇌ Pyruvate [periplasm]
   Genes: WP_078318170.1 or WP_078318505.1

53. L-serine transport via diffusion (extracellular to periplasm) (SERtex)
   L-Serine [extracellular space] ⇌ L-Serine [periplasm]

54. Sulfite transport via diffusion (extracellular to periplasm) (SO3tex)
   Sulfite [extracellular space] ⇌ Sulfite [periplasm]
   Genes: WP_078318170.1 or WP_078318505.1

55. Sulfate transport via diffusion (extracellular to periplasm) (SO4tex)
   Sulfate [extracellular space] ⇌ Sulfate [periplasm]
   Genes: WP_078318170.1 or WP_078318505.1

56. Taurine transport via diffusion (extracellular to periplasm) (TAURtex)
   Taurine [extracellular space] ⇌ Taurine [periplasm]
   Genes: WP_078318170.1 or WP_078318505.1

57. Thiosulfate transport via diffusion (extracellular to periplasm) (TSULtex)
   Thiosulfate [extracellular space] ⇌ Thiosulfate [periplasm]
   Genes: WP_078318170.1 or WP_078318505.1

58. Uracil transport via diffusion (extracellular to periplasm) (URAtex)
   Uracil [extracellular space] ⇌ Uracil [periplasm]

59. L-valine transport via diffusion (extracellular to periplasm) (VALtex)
   L-Valine [extracellular space] ⇌ L-Valine [periplasm]
   Genes: WP_078318170.1 or WP_078318505.1

60. Zinc (Zn+2) transport via diffusion (extracellular to periplasm) (Zn2tex)
   Zinc [extracellular space] ⇌ Zinc [periplasm]
   Genes: WP_078318170.1 or WP_078318505.1

Genes: WP_078318170.1, WP_078318505.1, WP_078318619.1